Pathway: Cyanoamino acid metabolism - Sanguibacter keddieii
KEGG pathway ske00460
Organism: Sanguibacter keddieii (Prokaryotes > Bacteria > Actinomycetota > Sanguibacter)
Genes are placed on KEGG's reference pathway by orthology. The organism may not use every step.
Class: Metabolism > Metabolism of other amino acids

[Reactions]
- L-Asparagine => L-Aspartate. L-Asparagine + H2O <=> L-Aspartate + Ammonia (R00485, EC 3.5.1.1). Catalysed by L-asparaginase: Sked_37190; L-asparaginase / beta-aspartyl-peptidase: Sked_13940.
- Dhurrin => (S)-4-Hydroxymandelonitrile. Dhurrin + H2O <=> (S)-4-Hydroxymandelonitrile + beta-D-Glucose (R10035, EC 3.2.1.21). Catalysed by beta-glucosidase: Sked_02280, Sked_02260, Sked_19430, Sked_02290, Sked_03740, Sked_04360, Sked_10070, Sked_35340; beta-glucosidase: Sked_10170, Sked_08390, Sked_02700, Sked_03060.
- Glycine <=> L-Serine. 5,10-Methylenetetrahydrofolate + Glycine + H2O <=> Tetrahydrofolate + L-Serine (R00945, EC 2.1.2.1). Catalysed by glycine hydroxymethyltransferase: Sked_27940.
- Prunasin => Mandelonitrile. Prunasin + H2O <=> Mandelonitrile + D-Glucose (R02558, EC 3.2.1.21). Catalysed by beta-glucosidase: Sked_02280, Sked_02260, Sked_19430, Sked_02290, Sked_03740, Sked_04360, Sked_10070, Sked_35340; beta-glucosidase: Sked_10170, Sked_08390, Sked_02700, Sked_03060.
- Amygdalin => Prunasin. Prunasin + D-Glucose <=> Amygdalin + H2O (R02985, EC 3.2.1.21). Catalysed by beta-glucosidase: Sked_02280, Sked_02260, Sked_19430, Sked_02290, Sked_03740, Sked_04360, Sked_10070, Sked_35340; beta-glucosidase: Sked_10170, Sked_08390, Sked_02700, Sked_03060.
- Lotaustralin => (2R)-2-Hydroxy-2-methylbutanenitrile. Lotaustralin + H2O <=> (2R)-2-Hydroxy-2-methylbutanenitrile + beta-D-Glucose (R10039, EC 3.2.1.21). Catalysed by beta-glucosidase: Sked_02280, Sked_02260, Sked_19430, Sked_02290, Sked_03740, Sked_04360, Sked_10070, Sked_35340; beta-glucosidase: Sked_10170, Sked_08390, Sked_02700, Sked_03060.
- Linamarin => Acetone cyanohydrin. Linamarin + H2O <=> Acetone cyanohydrin + beta-D-Glucose (R10040, EC 3.2.1.21). Catalysed by beta-glucosidase: Sked_02280, Sked_02260, Sked_19430, Sked_02290, Sked_03740, Sked_04360, Sked_10070, Sked_35340; beta-glucosidase: Sked_10170, Sked_08390, Sked_02700, Sked_03060.
